A KEGG organism pathway
Organism: Corynebacterium efficiens (Prokaryotes > Bacteria > Actinomycetota > Corynebacterium)
Genes are placed on KEGG's reference pathway by orthology. The organism may not use every step.

Reaction sequence 1 (genes listed for only part of it)
Step 1: Lycopene <=> gamma-Carotene (R05341, EC 5.5.1.19). Catalysed by lycopene beta-cyclase: CE1680.
Step 2: gamma-Carotene <=> beta-Carotene (R03824, EC 5.5.1.19). Catalysed by lycopene beta-cyclase: CE1680.
Step 3: beta-Carotene => beta-Cryptoxanthin. Reaction R07558. No gene is listed for this step.
Step 4: beta-Cryptoxanthin => Zeaxanthin. Reaction R07559. No gene is listed for this step.

Further reactions
- delta-Carotene <=> alpha-Carotene (R06962, EC 5.5.1.19). Catalysed by lycopene beta-cyclase: CE1680.
- all-trans-Neurosporene <=> beta-Zeacarotene (R04801, EC 5.5.1.19). Catalysed by lycopene beta-cyclase: CE1680.
- beta-Zeacarotene <=> 7,8-Dihydro-beta-carotene (R07856, EC 5.5.1.19). Catalysed by lycopene beta-cyclase: CE1680.

The pathway described above: Carotenoid biosynthesis - Corynebacterium efficiens
KEGG pathway cef00906
Class: Metabolism > Metabolism of terpenoids and polyketides
